Organism: Secale cereale
Source: MapMan bin assignment (PLAZA 5.0)

Genes assigned to this bin (91):
GWHGASIY039997, GWHGASIY017716, GWHGASIY017720, GWHGASIY035382, GWHGASIY039996, GWHGASIY001646, GWHGASIY017719, GWHGASIY017068, GWHGASIY029363, GWHGASIY036531, GWHGASIY023766, GWHGASIY035523, GWHGASIY015915, GWHGASIY017512, GWHGASIY023835, GWHGASIY000463, GWHGASIY022542, GWHGASIY035534, GWHGASIY002480, GWHGASIY014341, GWHGASIY021031, GWHGASIY023832, GWHGASIY030018, GWHGASIY037832, GWHGASIY017718,
GWHGASIY039267, GWHGASIY021637, GWHGASIY031515, GWHGASIY000681, GWHGASIY032802, GWHGASIY000159, GWHGASIY013093, GWHGASIY040255, GWHGASIY022199, GWHGASIY007395, GWHGASIY039544, GWHGASIY019758, GWHGASIY018128, GWHGASIY013498, GWHGASIY041405, GWHGASIY040426, GWHGASIY039799, GWHGASIY027075, GWHGASIY031252, GWHGASIY028390, GWHGASIY037525, GWHGASIY025195, GWHGASIY041525, GWHGASIY019558, GWHGASIY023806,
GWHGASIY030150, GWHGASIY000679, GWHGASIY020020, GWHGASIY014323, GWHGASIY038171, GWHGASIY033192, GWHGASIY027078, GWHGASIY028389, GWHGASIY039850, GWHGASIY021642, GWHGASIY003474, GWHGASIY008401, GWHGASIY010458, GWHGASIY035519, GWHGASIY036088, GWHGASIY035532, GWHGASIY033172, GWHGASIY033849, GWHGASIY033843, GWHGASIY002108, GWHGASIY033580, GWHGASIY040345, GWHGASIY003450, GWHGASIY014301, GWHGASIY032710,
GWHGASIY039801, GWHGASIY020022, GWHGASIY007079, GWHGASIY035533, GWHGASIY036029, GWHGASIY038170, GWHGASIY023830, GWHGASIY028540, GWHGASIY009174, GWHGASIY031210, GWHGASIY042899, GWHGASIY014346, GWHGASIY022556, GWHGASIY030068, GWHGASIY028388, GWHGASIY035520

MapMan bin: RNA biosynthesis > transcriptional regulation > transcription factor (MADS/AGL)
Identifier: 15.5.14
Parent bin: RNA biosynthesis > transcriptional regulation
